AGORA2 Mycoplasma hyopneumoniae 168 L: Pyruvate metabolism
Organism: Mycoplasma hyopneumoniae 168 L
7 reactions and 13 genes.
Reactions are grouped by the subsystem they have in other AGORA2 strains.

1. acetate kinase, EC 2.7.2.1
   Acetate + ATP ⇌ Acetyl phosphate + ADP  (cytoplasm)
   Genes: MHP168L_RS02765 or WP_014579921.1

2. phosphotransacetylase, EC 2.3.1.8
   Acetyl-CoA + phosphate ⇌ Acetyl phosphate + CoA  (cytoplasm)
   Genes: MHP168L_RS02770 or WP_011290314.1

3. (R)-Acetoin racemase
   (R)-Acetoin ⇌ (S)-Acetoin  (cytoplasm)
   Genes: MHP168L_RS03025 or WP_016340192.1 or WP_044278034.1 or MHP168L_RS00820 or WP_044278012.1

4. S lactate acetaldehyde lyase formate forming
   L-lactate → Acetaldehyde + Formate  (cytoplasm)
   Genes: MHP168L_RS02865

5. L-Lactate dehydrogenase, irreversible
   2 Ferricytochrome c + L-lactate → 2 Ferrocytochrome C + 2 H+ + Pyruvate  (cytoplasm)
   Genes: WP_011283934.1 or MHP168L_RS00900 or MHP168L_RS02580

6. L-Lactate dehydrogenase (ubiquinone), EC 1.1.2.3
   L-lactate + Ubiquinone-8 → Pyruvate + Ubiquinol-8  (cytoplasm)
   Genes: MHP168L_RS00900 or WP_011283934.1 or MHP168L_RS02580

7. L-Lactate dehydrogenase (menaquinone), EC 1.1.2.3
   L-lactate + Menaquinone 8 → Menaquinol 8 + Pyruvate  (cytoplasm)
   Genes: WP_011283934.1 or MHP168L_RS00900 or MHP168L_RS02580

Genes: MHP168L_RS02765, WP_014579921.1, MHP168L_RS03025, WP_016340192.1, WP_044278034.1, MHP168L_RS00820, WP_044278012.1, MHP168L_RS02865, WP_011283934.1, MHP168L_RS00900, MHP168L_RS02580, MHP168L_RS02770, WP_011290314.1